Oxidative phosphorylation in Cordyceps militaris CM01

Class: Energy metabolism. Proteins placed by automatic annotation (unreviewed entries).

Other members. Genes: CCM_02155 (G3J843), CCM_03753 (G3JGG3)
